Pyrimidine biosynthesis in Dehalobacterium formicoaceticum DMC

Genome GCF_002224645.1 (Clostridia); 9 of 10 orthologous groups present.

- PyrB, Asparta (COG0540; Hte carbamoyltransferase, catalytic subunit): CEQ75_RS07520 (WP_257911927.1, 56 aa), CEQ75_RS08905 (WP_242965428.1, 244 aa), CEQ75_RS18940 (WP_242965509.1, 118 aa)
- AllB, Dihydroorotase (COG0044; EC 3.5.2.3): CEQ75_RS08895 (WP_089610016.1, 464 aa)
- PyrD, Dihydroorotate dehydrogenase (COG0167; EC 1.3.5.2): CEQ75_RS09075 (WP_089610048.1, 308 aa)
- PyrE, Orotate phosphoribosyltransferase (COG0461; EC 2.4.2.10): CEQ75_RS09085 (WP_089610050.1, 192 aa)
- PyrF, Orotidine-5'-phosphate decarboxylase (COG0284; EC 4.1.1.23): CEQ75_RS09080 (WP_089610049.1, 240 aa)
- Adk, Adenylate kinase (COG0563; EC 2.7.4.3): CEQ75_RS05820 (WP_089609489.1, 217 aa)
- PyrH, Uridylate kinase (COG0528; EC 2.7.4.22): CEQ75_RS09820 (WP_089610231.1, 241 aa)
- Ndk, Nucleoside diphosphate kinase (COG0105; EC 2.7.4.6): CEQ75_RS05285 (WP_089609407.1, 149 aa)
- PyrG, CTP synthase (UTP-ammonia lyase) (COG0504; EC 6.3.4.2): CEQ75_RS04515 (WP_276327719.1, 538 aa)
Not found in this genome: PyrC (COG0418)
